1D-myo-inositol hexakisphosphate biosynthesis III (Spirodela polyrrhiza)

Organism: Zea mays Il14H
Source: MaizeGDB_E2P2_Il14H E2P2 pathway table (computationally predicted pathway/genome database)

Reactions in order:
1. D-glucopyranose 6-phosphate => 1D-myo-inositol 3-monophosphate (EC 5.5.1.4; MYO-INOSITOL-1-PHOSPHATE-SYNTHASE-RXN)
   enzyme: inositol-3-phosphate synthase, encoded by Zm00028ab008600, Zm00028ab028090, Zm00028ab061740, Zm00028ab230220, Zm00028ab260400, Zm00028ab283650, Zm00028ab283660, Zm00028ab388070, Zm00028ab411580
2. myo-inositol + ATP => H+ + 1D-myo-inositol 3-monophosphate + ADP (EC 2.7.1.64; MYO-INOSITOL-1-KINASE-RXN)
   enzyme: inositol 3-kinase, encoded by Zm00028ab057160
3. 1D-myo-inositol 3-monophosphate + ATP => H+ + D-myo-inositol (3,4)-bisphosphate + ADP (RXN-7202)
   no enzyme is linked to this step in the database
   follows step 1
4. D-myo-inositol (3,4)-bisphosphate + ATP => H+ + D-myo-inositol (3,4,6)-trisphosphate + ADP (RXN-7203)
   no enzyme is linked to this step in the database
5. D-myo-inositol (3,4,6)-trisphosphate + ATP => H+ + D-myo-inositol (3,4,5,6)-tetrakisphosphate + ADP (RXN-7204)
   no enzyme is linked to this step in the database
6. D-myo-inositol (3,4,5,6)-tetrakisphosphate + ATP => H+ + D-myo-inositol 1,3,4,5,6-pentakisphosphate + ADP (EC 2.7.1.134; 2.7.1.134-RXN)
   enzyme: inositol-tetrakisphosphate 1-kinase, encoded by Zm00028ab024590, Zm00028ab025570, Zm00028ab056470, Zm00028ab097860, Zm00028ab191580, Zm00028ab221870, Zm00028ab246910, Zm00028ab246920, Zm00028ab248170, Zm00028ab284700, Zm00028ab326970, Zm00028ab374740, Zm00028ab386510, Zm00028ab409570, Zm00028ab443770, Zm00028ab443810, Zm00028ab443840
7. ATP + D-myo-inositol 1,3,4,5,6-pentakisphosphate => ADP + phytate + H+ (EC 2.7.1.158; RXN-7163)
   enzyme: inositol-pentakisphosphate 2-kinase, encoded by Zm00028ab068310, Zm00028ab445090

Genes (29): Zm00028ab008600, Zm00028ab028090, Zm00028ab061740, Zm00028ab230220, Zm00028ab260400, Zm00028ab283650, Zm00028ab283660, Zm00028ab388070, Zm00028ab411580, Zm00028ab057160, Zm00028ab024590, Zm00028ab025570, Zm00028ab056470, Zm00028ab097860, Zm00028ab191580, Zm00028ab221870, Zm00028ab246910, Zm00028ab246920, Zm00028ab248170, Zm00028ab284700, Zm00028ab326970, Zm00028ab374740, Zm00028ab386510, Zm00028ab409570, Zm00028ab443770, Zm00028ab443810, Zm00028ab443840, Zm00028ab068310, Zm00028ab445090

Identifier: PWY-4661
Synonyms: lipid-independent phytic acid biosynthesis; lipid-independent InsP6 biosynthesis; lipid-independent phytate biosynthesis; hexakisphosphate biosynthesis (lipid-independent); phytate biosynthesis
Pathway class: Phytate Biosynthesis
Linked pathways: myo-inositol -> myo-inositol biosynthesis
Evidence in the reference record: computational

Summary (from the reference record of this pathway):
General Information: Phytate (phytic acid) is the most abundant myo-inositol phosphate (hexakisphosphate) in plant cells. Phytate serves as a storage form of myo-inositol, phosphate and mineral nutrients for utilization during seed germination and seedling growth. It is deposited within single-membrane storage organelles referred to as protein bodies and is usually present as mixed complexes with minerals (K+, Mg2+, Ca2+, Fe2+, Zn2+) known as phytin [PMID 11590064, 8744268]. Up to 80% of the total seed phosphorus is stored in phytin [PMID 15700415]. Although phytate is found in large quantities in seeds, it is also present in other plant tissues and organs such as pollen, roots, tuber and turions (for review see [PMID 14568069]). The potential of phytate to form very stable complexes with mineral and proteins confers upon this molecule its notorious antinutritional properties. Humans and monogastric animals lack the hydrolytic phytases in their digestive tract. Therefore, the high concentrations of phytate in food grains and its ability to chelate mineral cations compromise mineral absorption. Undigested phytate in animal waste also contributes to eutrophication and environmental phosphorus pollution [PMID 11590064, 11906835]. Currently, little is known of the biosynthesis of phytate. There appears to be several routes of synthesis: a lipid-dependent route which uses Ins(1,4,5)P3 produced from phosphatidylinositol 4,5-biphosphate hydrolysis by phospholipase C, and a lipid-independent route relying on the phosphorylation of myo-inositol or Ins(3)P. This Pathway in Plants: To date the biosynthesis of phytate following this pathway has only been fully reported in the aquatic monocotyledonous plant Spirodela polyrhiza [PMID 8660287] and differs from that reported in the slime mould Dictyostelium discoideum (which goes via Ins(3,4,5)P3 instead of Ins(3,4,6)P3 in this pathway). The sequence of conversions from Ins(3)P1 to phytate has been evidenced by feeding radiolabeled inositol phosphates to Spirodela polyrhiza. No enzymes are available for this organism. Several enzymes have been characterized in maize where this pathway is likely to occur [PMID 15237968, 12586875, 15918884]. Ins(3)P1 can be obtained from two different routes: the conversion of glucose-6-phosphate or myo-inositol. The first reaction is performed by an Ins(3)P1 synthase (MIPS) [PMID 15237968]. The second reaction is catalyzed by a myo-inositol kinase [PMID 15918884]. The enzymes allowing the conversion of Ins(3)P1 to phytate in this pathway have not been characterized in great detail as yet. However a myo-inositol polyphosphate kinase has been detected in maize which phosphorylates Ins(3,4,5,6)P4. Unfortunately, the exact nature of the kinase activity of this enzyme is not yet know as the reaction product have not been characterized [PMID 12586875].
